Organism: Struthidea cinerea. Proteins placed by automatic annotation (unreviewed entries).

Member: palmitoyl-CoA hydrolase (EC 3.1.2.2). Genes: Acot11 (STRCIN_R10055, A0A7K8FAL8)
  hexadecanoyl-CoA + H2O = hexadecanoate + CoA + H(+) [RHEA:16645]
  tetradecanoyl-CoA + H2O = tetradecanoate + CoA + H(+) [RHEA:40119]
  dodecanoyl-CoA + H2O = dodecanoate + CoA + H(+) [RHEA:30135]
  butanoyl-CoA + H2O = butanoate + CoA + H(+) [RHEA:40111]
Other members. Genes: Tmem189 (STRCIN_R00291, A0A7K8G0V4)

Pathway: fatty acid metabolism (lipid metabolism) in Struthidea cinerea.
